Fatty acid beta-oxidation in Alkalicaulis satelles

Class: Lipid metabolism. Proteins placed by automatic annotation (unreviewed entries).

Member: long-chain-acyl-CoA dehydrogenase (EC 1.3.8.8); medium-chain acyl-CoA dehydrogenase (EC 1.3.8.7). Genes: F1654_09760 (A0A5M6ZH04)
  a long-chain 2,3-saturated fatty acyl-CoA + oxidized [electron-transfer flavoprotein] + H(+) = a long-chain (2E)-enoyl-CoA + reduced [electron-transfer flavoprotein] [RHEA:17721]
  a medium-chain 2,3-saturated fatty acyl-CoA + oxidized [electron-transfer flavoprotein] + H(+) = a medium-chain (2E)-enoyl-CoA + reduced [electron-transfer flavoprotein] [RHEA:14477]
Member: 3-hydroxyacyl-CoA dehydrogenase (EC 1.1.1.35). Genes: F1654_03200 (A0A5M6ZMV4)
  a (3S)-3-hydroxyacyl-CoA + NAD(+) = a 3-oxoacyl-CoA + NADH + H(+) [RHEA:22432]
Other members. Genes: F1654_02990 (A0A5M6ZJJ6)
